Organism: Mus musculus (translated from human by orthology)
Evidence: text mining, prediction, high-throughput screens or automatic expansion of pathway diagrams; not curated as such by hand

Text-mined or predicted regulation:
1. Transcription factors without a cited paper, each regulates transcription of [this gene product]: Cebpa, Ctcf, E2f1, Esr1, Foxa1, Gata2, Gata3, Prdm14, Runx1, Stat1, Tal1, Tfap2c, Tp53 [PAZAR, DoRothEA confidence D]

Target: Kcnc2
Identifier: A0A1W2P796